Phytoene biosynthesis in Corynebacterium anserum

Class: Carotenoid biosynthesis. Proteins placed by automatic annotation (unreviewed entries).

Other members. Genes: GP473_07985 (A0A7G7YRA7)
